One subsystem of Pfuscoglaucum (Penicillium-GEMs), a genome-scale metabolic model of Penicillium fuscoglaucum: 3 reactions and 2 genes.
The model file names no subsystems; reactions are grouped by the subsystem or pathway that their identifiers have in BiGG, VMH, KEGG or MetaCyc, so a group may be only a fragment of its pathway.

1. no name RXN-16700
   H2O + fusaridione A -> fusaridione A (open ring)  (CCO-CYTOSOL)
   Genes: unknown gene

2. fusaridione synthetase
   malonyl-CoA + 7 H+ + acetyl-CoA + 5 NADPH + S-adenosyl-L-methionine + a holo-[acyl-carrier protein] -> S-adenosyl-L-homocysteine + 5 H2O + CoA + 5 NADP+ + CO2 + (5E,7E,9E,11E,13E)-3,7,11,13-tetramethylpentadeca-5,7,9,11,13-pentaene-2,4-dioyl-[acp]  (CCO-CYTOSOL)
   Genes: PfusFM041S017-2g03866 or PfusFM041S117-1g11996

3. fusaridionone A synthetase
   L-tyrosine + (5E,7E,9E,11E,13E)-3,7,11,13-tetramethylpentadeca-5,7,9,11,13-pentaene-2,4-dioyl-[acp] + ATP -> AMP + a holo-[acyl-carrier protein] + diphosphate + H+ + fusaridione A  (CCO-CYTOSOL)
   Genes: PfusFM041S017-2g03866 or PfusFM041S117-1g11996

Subsystem: fusaridione A biosynthesis